N(7)-methylguanine-tRNA biosynthesis in Paenimyroides viscosum

Class: tRNA modification. Proteins placed by automatic annotation (unreviewed entries).

Member: tRNA (guanine(46)-N(7))-methyltransferase (EC 2.1.1.33). Genes: trmB (EG242_01395, A0A3P1B6P4)
  guanosine(46) in tRNA + S-adenosyl-L-methionine = N(7)-methylguanosine(46) in tRNA + S-adenosyl-L-homocysteine [RHEA:42708]
